Organism: Triticum aestivum
Source: MapMan bin assignment (PLAZA 5.0)

Genes assigned to this bin (9):
LOC123129008 LOC123052687 LOC123103754 LOC123181721 LOC123072758 LOC123080933 LOC123179885 LOC123063614 LOC123185884

MapMan bin: RNA biosynthesis > RNA polymerase II-dependent transcription > transcription co-activation > SAGA complex > HAT histone acetyltransferase module > component ADA3
Identifier: 15.3.4.3.1.3
Parent bin: RNA biosynthesis > RNA polymerase II-dependent transcription > transcription co-activation > SAGA complex > HAT histone acetyltransferase module
